Chorismate biosynthesis in Neoundibacterium parvum

Class: Metabolic intermediate biosynthesis. Proteins placed by automatic annotation (unreviewed entries).

Sub-pathway: chorismate from D-erythrose 4-phosphate and phosphoenolpyruvate
Step 1 of 7: 3-deoxy-7-phosphoheptulonate synthase (EC 2.5.1.54). Genes: EJN92_11590 (A0A3S9HKH8), EJN92_16630 (A0A3S9HMW8)
  D-erythrose 4-phosphate + phosphoenolpyruvate + H2O = 7-phospho-2-dehydro-3-deoxy-D-arabino-heptonate + phosphate [RHEA:14717]
Step 2 of 7: 3-dehydroquinate synthase (EC 4.2.3.4); shikimate kinase (EC 2.7.1.71). Genes: aroB (EJN92_05165, A0A3Q9BPA0)
  7-phospho-2-dehydro-3-deoxy-D-arabino-heptonate = 3-dehydroquinate + phosphate [RHEA:21968]
  shikimate + ATP = 3-phosphoshikimate + ADP + H(+) [RHEA:13121]
Step 3 of 7: 3-dehydroquinate dehydratase (EC 4.2.1.10). Genes: aroQ (EJN92_14550, A0A3Q9BRZ1)
  3-dehydroquinate = 3-dehydroshikimate + H2O [RHEA:21096]
Step 4 of 7: shikimate dehydrogenase (NADP(+)) (EC 1.1.1.25). Genes: aroE (EJN92_14590, A0A3Q9BRZ0)
  shikimate + NADP(+) = 3-dehydroshikimate + NADPH + H(+) [RHEA:17737]
Step 6 of 7: 3-phosphoshikimate 1-carboxyvinyltransferase (EC 2.5.1.19). Genes: aroA (EJN92_13965, A0A3S9HR30)
  3-phosphoshikimate + phosphoenolpyruvate = 5-O-(1-carboxyvinyl)-3-phosphoshikimate + phosphate [RHEA:21256]
Step 7 of 7: chorismate synthase (EC 4.2.3.5). Genes: aroC (EJN92_01190, A0A3S9HF93)
  5-O-(1-carboxyvinyl)-3-phosphoshikimate = chorismate + phosphate [RHEA:21020]
